Propanoate degradation in Pigmentiphaga kullae

Class: Organic acid metabolism. Proteins placed by automatic annotation (unreviewed entries).

Member: aconitate hydratase (EC 4.2.1.3); 2-methylcitrate dehydratase (EC 4.2.1.79). Genes: EV675_5028 (A0A4Q7N8J6)
  citrate = D-threo-isocitrate [RHEA:10336]
  (2S,3S)-2-methylcitrate = 2-methyl-cis-aconitate + H2O [RHEA:17725]
Member: aconitate hydratase (EC 4.2.1.3); 2-methylisocitrate dehydratase (EC 4.2.1.99). Genes: EV675_0048 (A0A4Q7NGT2)
  citrate = D-threo-isocitrate [RHEA:10336]
  (2S,3R)-3-hydroxybutane-1,2,3-tricarboxylate = 2-methyl-cis-aconitate + H2O [RHEA:17941]
Member: methylisocitrate lyase (EC 4.1.3.30). Genes: prpB (EV675_5026, A0A4Q7N936)
  (2S,3R)-3-hydroxybutane-1,2,3-tricarboxylate = pyruvate + succinate [RHEA:16809]
